Organism: Glarea lozoyensis 74030. Proteins placed by automatic annotation (unreviewed entries).

Member: adenylyl-sulfate kinase (EC 2.7.1.25). Genes: M7I_6664 (H0EV70)
  adenosine 5'-phosphosulfate + ATP = 3'-phosphoadenylyl sulfate + ADP + H(+) [RHEA:24152]

Pathway: sulfate assimilation (sulfur metabolism) in Glarea lozoyensis 74030.
